L-proline biosynthesis in Pseudo-nitzschia multistriata

Class: Amino-acid biosynthesis. Proteins placed by automatic annotation (unreviewed entries).

Sub-pathway: L-glutamate 5-semialdehyde from L-glutamate
Step 2 of 2: glutamate-5-semialdehyde dehydrogenase (EC 1.2.1.41); glutamate 5-kinase (EC 2.7.2.11). Genes: PSNMU_V1.4_AUG-EV-PASAV3_0071920 (A0A448ZE41)
  L-glutamate 5-semialdehyde + phosphate + NADP(+) = L-glutamyl 5-phosphate + NADPH + H(+) [RHEA:19541]
  L-glutamate + ATP = L-glutamyl 5-phosphate + ADP [RHEA:14877]

Sub-pathway: L-glutamate 5-semialdehyde from L-ornithine
Step 1 of 1: ornithine aminotransferase (EC 2.6.1.13). Genes: PSNMU_V1.4_AUG-EV-PASAV3_0012260 (A0A448YXM8)
  a 2-oxocarboxylate + L-ornithine = L-glutamate 5-semialdehyde + an L-alpha-amino acid [RHEA:13877]
  L-ornithine + 2-oxoglutarate = L-glutamate 5-semialdehyde + L-glutamate [RHEA:25160]
